One subsystem of AGORA2 Dialister micraerophilus DSM 19965, a genome-scale metabolic model of Dialister micraerophilus DSM 19965, version 2.01: 11 reactions and 7 genes.

- D-ribulose 5-phosphate(2-) -> 3,4-dihydroxy-2-butanone 4-phosphate + Formate + H+ in the cytosol. 3,4-Dihydroxy-2-butanone-4-phosphate synthase (EC 4.1.99.12), encoded by HMPREF9083_RS05665 and HMPREF9083_RS05665. MetaNetX MNXR26412.
- 4-(1-D-Ribitylamino)-5-aminouracil + 3,4-dihydroxy-2-butanone 4-phosphate -> 6,7-Dimethyl-8-(1-D-ribityl)lumazine + 2 H2O + phosphate in the cytosol. riboflavin synthase (EC 2.5.1.9), encoded by HMPREF9083_RS05670. MetaNetX MNXR82301.
- 2 6,7-Dimethyl-8-(1-D-ribityl)lumazine -> 4-(1-D-Ribitylamino)-5-aminouracil + Riboflavin in the cytosol. riboflavin synthase (EC 2.5.1.9), encoded by HMPREF9083_RS05660. MetaNetX MNXR84099.
- ATP + Riboflavin -> ADP + FMN + H+ in the cytosol. Riboflavin Kinase (EC 2.7.1.26), encoded by HMPREF9083_RS01620 and HMPREF9083_RS01620. KEGG R00549; MetaNetX MNXR103429.
- ATP + FMN + H+ -> FAD + Diphosphate in the cytosol. FMN Adenylyltransferase (EC 2.7.7.2), encoded by HMPREF9083_RS01620 and HMPREF9083_RS01620. Rhea 17240; KEGG R00161; MetaNetX MNXR95501.
- 4 Fe2+ + 4 H+ + O2 -> 4 Fe3+ + 2 H2O in the cytosol. Ferroxidase (EC 1.16.3.1), encoded by HMPREF9083_RS03065. MetaNetX MNXR2250.
- GTP + 3 H2O -> 2,5-Diamino-6-hydroxy-4-(5-phosphoribosylamino)-pyrimidine + Formate + 2 H+ + Diphosphate in the cytosol. GTP cyclohydrolase II (EC 3.5.4.25), encoded by HMPREF9083_RS05665. MetaNetX MNXR2835.
- 2,5-Diamino-6-hydroxy-4-(5-phosphoribosylamino)-pyrimidine + H2O + H+ -> 5-Amino-6-(5-phosphoribosylamino)uracil + Ammonium in the cytosol. diaminohydroxyphosphoribosylaminopyrimidine deaminase (EC 3.5.4.26), encoded by HMPREF9083_RS05655 and HMPREF9083_RS05655. MetaNetX MNXR82287.
- 5-Amino-6-(5-phosphoribosylamino)uracil + H+ + NADPH -> 5-Amino-6-(5-phosphoribitylamino)uracil + NADP+ in the cytosol. 5-amino-6-(5-phosphoribosylamino)uracil reductase (EC 1.1.1.193), encoded by HMPREF9083_RS05655. MetaNetX MNXR745.
- 5-Amino-6-(5-phosphoribitylamino)uracil + H2O -> 4-(1-D-Ribitylamino)-5-aminouracil + phosphate in the cytosol. pyrimidine phosphatase (EC 3.1.3.-), no gene assigned. MetaNetX MNXR4352.
- ATP + GTP -> AMP + Guanosine 3-diphosphate 5-triphosphate + H+ in the cytosol. GTP diphosphokinase (EC 2.7.6.5), encoded by HMPREF9083_RS00540. MetaNetX MNXR69192.

Genes: HMPREF9083_RS05655, HMPREF9083_RS05665, HMPREF9083_RS03065, HMPREF9083_RS01620, HMPREF9083_RS00540, HMPREF9083_RS05670, HMPREF9083_RS05660

Subsystem: Vitamin B2 metabolism